A KEGG organism pathway
Organism: Aedoeadaptatus ivorii (Prokaryotes > Bacteria > other Bacillota > Aedoeadaptatus)
The steps and any description are KEGG's general ones. This genome's genes are matched to them by orthology.

Reactions:
* Acetyl-CoA <=> Acetoacetyl-CoA. 2 Acetyl-CoA <=> CoA + Acetoacetyl-CoA (R00238, EC 2.3.1.9). Catalysed by acetyl-CoA C-acetyltransferase: thlA (NCTC13079_01505).
* Pyruvate => Acetyl-CoA. 2 Reduced ferredoxin + Acetyl-CoA + CO2 + 2 H+ <=> 2 Oxidized ferredoxin + Pyruvate + CoA (R01196, EC 1.2.7.1, 1.2.7.11). Catalysed by 2-oxoglutarate/2-oxoacid ferredoxin oxidoreductase subunit alpha: porA_1 (NCTC13079_00397); 2-oxoglutarate/2-oxoacid ferredoxin oxidoreductase subunit beta: NCTC13079_00396; pyruvate-ferredoxin/flavodoxin oxidoreductase: porA_3 (NCTC13079_01106), porA_2 (NCTC13079_00669).
* Butanoyl-CoA => Crotonoyl-CoA. Butanoyl-CoA + FAD <=> FADH2 + Crotonoyl-CoA (R01175, EC 1.3.8.1). Catalysed by butyryl-CoA dehydrogenase: NCTC13079_01051.
* Crotonoyl-CoA <=> (S)-3-Hydroxybutanoyl-CoA. (S)-3-Hydroxybutanoyl-CoA <=> Crotonoyl-CoA + H2O (R03026, EC 4.2.1.150). Catalysed by short-chain-enoyl-CoA hydratase: echA8 (NCTC13079_01504).
* (S)-3-Hydroxybutanoyl-CoA <=> Acetoacetyl-CoA. (S)-3-Hydroxybutanoyl-CoA + NADP+ <=> Acetoacetyl-CoA + NADPH + H+ (R01976, EC 1.1.1.157). Catalysed by 3-hydroxybutyryl-CoA dehydrogenase: paaH (NCTC13079_01503).
* Glutaconyl-1-CoA => Crotonoyl-CoA. Glutaconyl-1-CoA <=> Crotonoyl-CoA + CO2 (R03028, EC 1.3.8.6, 7.2.4.5). Catalysed by glutaconyl-CoA/methylmalonyl-CoA decarboxylase subunit gamma: gcdC (NCTC13079_00638).

This pathway is Butanoate metabolism - Aedoeadaptatus ivorii.
KEGG pathway piv00650
Class: Metabolism > Carbohydrate metabolism
